FAD biosynthesis in Treponema vincentii F0403

Class: Cofactor biosynthesis. Proteins placed by automatic annotation (unreviewed entries).

Sub-pathway: FAD from FMN
Step 1 of 1: FAD synthase (EC 2.7.7.2). Genes: HMPREF1222_02117 (S3L851)
  FMN + ATP + H(+) = FAD + diphosphate [RHEA:17237]
